# Cyanoamino acid metabolism - Francisella philomiragia GA01-2794
KEGG pathway fpz00460
Organism: Francisella philomiragia GA01-2794 (Prokaryotes > Bacteria > other Gammaproteobacteria > Francisella)
Projected from a reference pathway through KEGG orthologs, so not all of it need apply to this organism.
Class: Metabolism > Metabolism of other amino acids

Reactions
L-Asparagine => L-Aspartate. L-Asparagine + H2O <=> L-Aspartate + Ammonia (R00485, EC 3.5.1.1). Catalysed by L-asparaginase: LA55_752, LA55_560; L-asparaginase / beta-aspartyl-peptidase: LA55_1358.
3-Cyano-L-alanine => gamma-Glutamyl-beta-cyanoalanine. 3-Cyano-L-alanine + L-Glutamate <=> gamma-Glutamyl-beta-cyanoalanine + H2O (R03970, EC 2.3.2.2). Catalysed by gamma-glutamyltranspeptidase / glutathione hydrolase: ggt (LA55_1289).
3-Aminopropiononitrile => gamma-Glutamyl-beta-aminopropiononitrile. 3-Aminopropiononitrile + L-Glutamate <=> gamma-Glutamyl-beta-aminopropiononitrile + H2O (R03971, EC 2.3.2.2). Catalysed by gamma-glutamyltranspeptidase / glutathione hydrolase: ggt.
Glycine <=> L-Serine. 5,10-Methylenetetrahydrofolate + Glycine + H2O <=> Tetrahydrofolate + L-Serine (R00945, EC 2.1.2.1). Catalysed by glycine hydroxymethyltransferase: LA55_1420.
